Glycine biosynthesis in Sulfuriferula nivalis

Class: Amino-acid biosynthesis. Proteins placed by automatic annotation (unreviewed entries).

Sub-pathway: glycine from L-serine
Step 1 of 1: glycine hydroxymethyltransferase (EC 2.1.2.1). Genes: glyA (SFSGTM_22340, A0A809RIU8)
  (6R)-5,10-methylene-5,6,7,8-tetrahydrofolate + glycine + H2O = (6S)-5,6,7,8-tetrahydrofolate + L-serine [RHEA:15481]
